Glutathione biosynthesis in Burkholderia puraquae

Class: Sulfur metabolism. Proteins placed by automatic annotation (unreviewed entries).

Sub-pathway: glutathione from L-cysteine and L-glutamate
Step 1 of 2: glutamate--cysteine ligase (EC 6.3.2.2). Genes: gshA (B7G54_34910, A0A1X1P6K6)
  L-cysteine + L-glutamate + ATP = gamma-L-glutamyl-L-cysteine + ADP + phosphate + H(+) [RHEA:13285]
Step 2 of 2: glutathione synthase (EC 6.3.2.3). Genes: gshB (B7G54_28760, A0A1X1PAA9)
  gamma-L-glutamyl-L-cysteine + glycine + ATP = glutathione + ADP + phosphate + H(+) [RHEA:13557]
